Alopecurus aequalis (part 2 of 3)
======================================

GT1
  ALOAE114194_LOCUS23853 [CAM0946240.1]
  ALOAE114194_LOCUS18288 [CAM0910165.1]
  ALOAE114194_LOCUS20487 (fragment) [CAM0913262.1]
  ALOAE114194_LOCUS23841 [CAM0946220.1]
  ALOAE114194_LOCUS16667 (fragment) [CAM0908107.1]
  ALOAE114194_LOCUS15256 [CAM0906295.1]
  ALOAE114194_LOCUS629 [CAM0870942.1]
  ALOAE114194_LOCUS30316 [CAM0954443.1]
  ALOAE114194_LOCUS32503 [CAM0957493.1]
  ALOAE114194_LOCUS273 [CAM0870502.1]
  ALOAE114194_LOCUS13183 [CAM0903416.1]
  ALOAE114194_LOCUS22350 [CAM0944066.1]
  ALOAE114194_LOCUS8579 [CAM0881748.1]
  ALOAE114194_LOCUS23988 [CAM0946408.1]
  ALOAE114194_LOCUS1016 [CAM0871423.1]
  ALOAE114194_LOCUS523 [CAM0870807.1]
  ALOAE114194_LOCUS16888 [CAM0908378.1]
  ALOAE114194_LOCUS32144 [CAM0956943.1]
  ALOAE114194_LOCUS2012 [CAM0872789.1]
  ALOAE114194_LOCUS5195 [CAM0877190.1]
  ALOAE114194_LOCUS5969 (fragment) [CAM0878132.1]
  ALOAE114194_LOCUS8578 [CAM0881747.1]
  ALOAE114194_LOCUS450 [CAM0870717.1]
  ALOAE114194_LOCUS23818 [CAM0946190.1]
  ALOAE114194_LOCUS28692 [CAM0952452.1]
  ALOAE114194_LOCUS4488 [CAM0876321.1]
  ALOAE114194_LOCUS18138 [CAM0909979.1]
  ALOAE114194_LOCUS20427 [CAM0913192.1]
  ALOAE114194_LOCUS7338 [CAM0879908.1]
  ALOAE114194_LOCUS35 [CAM0870192.1]
  ALOAE114194_LOCUS10469 [CAM0884354.1]
  ALOAE114194_LOCUS21217 [CAM0914193.1]
  ALOAE114194_LOCUS4480 [CAM0876312.1]
  ALOAE114194_LOCUS15030 [CAM0905972.1]
  ALOAE114194_LOCUS21051 [CAM0913975.1]
  ALOAE114194_LOCUS20850 [CAM0913720.1]
  ALOAE114194_LOCUS30028 [CAM0954083.1]
  ALOAE114194_LOCUS24749 [CAM0947358.1]
  ALOAE114194_LOCUS20288 [CAM0913009.1]
  ALOAE114194_LOCUS27704 [CAM0951208.1]
  ALOAE114194_LOCUS16646 [CAM0908084.1]
  ALOAE114194_LOCUS20635 [CAM0913447.1]
  ALOAE114194_LOCUS22353 [CAM0944071.1]
  ALOAE114194_LOCUS10631 [CAM0884574.1]
  ALOAE114194_LOCUS15032 [CAM0905974.1]
  ALOAE114194_LOCUS4278 [CAM0876048.1]
  ALOAE114194_LOCUS28387 [CAM0952069.1]
  ALOAE114194_LOCUS24462 [CAM0947009.1]
  ALOAE114194_LOCUS2312 [CAM0873231.1]
  ALOAE114194_LOCUS24758 (fragment) [CAM0947368.1]
  ALOAE114194_LOCUS13184 [CAM0903417.1]
  ALOAE114194_LOCUS30258 [CAM0954373.1]
  ALOAE114194_LOCUS24500 (fragment) [CAM0947058.1]
  ALOAE114194_LOCUS12701 [CAM0902821.1]
  ALOAE114194_LOCUS18283 [CAM0910160.1]
  ALOAE114194_LOCUS30112 [CAM0954187.1]
  ALOAE114194_LOCUS21327 [CAM0942735.1]
  ALOAE114194_LOCUS14365 [CAM0905027.1]
  ALOAE114194_LOCUS18578 (fragment) [CAM0910539.1]
  ALOAE114194_LOCUS30657 [CAM0954867.1]
  ALOAE114194_LOCUS18289 [CAM0910166.1]
  ALOAE114194_LOCUS17186 [CAM0908769.1]
  ALOAE114194_LOCUS28695 [CAM0952455.1]
  ALOAE114194_LOCUS8932 (fragment) [CAM0882258.1]
  ALOAE114194_LOCUS33412 (fragment) [CAM0958630.1]
  ALOAE114194_LOCUS5304 [CAM0877313.1]
  ALOAE114194_LOCUS4356 [CAM0876157.1]
  ALOAE114194_LOCUS13179 [CAM0903411.1]
  ALOAE114194_LOCUS9596 (fragment) [CAM0883184.1]
  ALOAE114194_LOCUS9598 [CAM0883186.1]
  ALOAE114194_LOCUS30659 [CAM0954870.1]
  ALOAE114194_LOCUS9997 [CAM0883725.1]
  ALOAE114194_LOCUS16406 [CAM0907770.1]
  ALOAE114194_LOCUS4489 [CAM0876322.1]
  ALOAE114194_LOCUS10274 [CAM0884081.1]
  ALOAE114194_LOCUS19692 (fragment) [CAM0912163.1]
  ALOAE114194_LOCUS28507 (fragment) [CAM0952221.1]
  ALOAE114194_LOCUS32515 [CAM0957506.1]
  ALOAE114194_LOCUS31071 [CAM0955402.1]
  ALOAE114194_LOCUS33241 [CAM0958411.1]
  ALOAE114194_LOCUS14348 (fragment) [CAM0905000.1]
  ALOAE114194_LOCUS16405 [CAM0907769.1]
  ALOAE114194_LOCUS33271 (fragment) [CAM0958449.1]
  ALOAE114194_LOCUS3696 [CAM0875277.1]
  ALOAE114194_LOCUS20067 (fragment) [CAM0912692.1]
  ALOAE114194_LOCUS33680 [CAM0958978.1]
  ALOAE114194_LOCUS26674 [CAM0949768.1]
  ALOAE114194_LOCUS21193 [CAM0914165.1]
  ALOAE114194_LOCUS3536 [CAM0875060.1]
  ALOAE114194_LOCUS15653 [CAM0906838.1]
  ALOAE114194_LOCUS30321 [CAM0954449.1]
  ALOAE114194_LOCUS24088 (fragment) [CAM0946533.1]
GT1+GT1+GT1+GT1+GT1+GT1
  ALOAE114194_LOCUS9597 (fragment) [CAM0883185.1]
GT2
  ALOAE114194_LOCUS29380 [CAM0953273.1]
  ALOAE114194_LOCUS20748 [CAM0913592.1]
  ALOAE114194_LOCUS22633 [CAM0944445.1]
  ALOAE114194_LOCUS16693 [CAM0908138.1]
  ALOAE114194_LOCUS11116 [CAM0885165.1]
  ALOAE114194_LOCUS16269 [CAM0907609.1]
  ALOAE114194_LOCUS32088 [CAM0956856.1]
  ALOAE114194_LOCUS15206 [CAM0906220.1]
  ALOAE114194_LOCUS18251 [CAM0910126.1]
  ALOAE114194_LOCUS15204 [CAM0906217.1]
  ALOAE114194_LOCUS4612 [CAM0876471.1]
  ALOAE114194_LOCUS28211 [CAM0951856.1]
  ALOAE114194_LOCUS9380 [CAM0882899.1]
  ALOAE114194_LOCUS9248 [CAM0882708.1]
  ALOAE114194_LOCUS19883 [CAM0912432.1]
  ALOAE114194_LOCUS31514 [CAM0956021.1]
  ALOAE114194_LOCUS32524 [CAM0957515.1]
  ALOAE114194_LOCUS18548 [CAM0910506.1]
  ALOAE114194_LOCUS30472 [CAM0954642.1]
  ALOAE114194_LOCUS19103 [CAM0911312.1]
  ALOAE114194_LOCUS7229 [CAM0879745.1]
  ALOAE114194_LOCUS5440 [CAM0877475.1]
  ALOAE114194_LOCUS14097 [CAM0904643.1]
  ALOAE114194_LOCUS11118 [CAM0885168.1]
  ALOAE114194_LOCUS15205 [CAM0906219.1]
  ALOAE114194_LOCUS5140 [CAM0877115.1]
  ALOAE114194_LOCUS5370 [CAM0877394.1]
  ALOAE114194_LOCUS23956 [CAM0946372.1]
  ALOAE114194_LOCUS5707 [CAM0877809.1]
  ALOAE114194_LOCUS17348 [CAM0908969.1]
  ALOAE114194_LOCUS12566 [CAM0902634.1]
  ALOAE114194_LOCUS32167 [CAM0956999.1]
  ALOAE114194_LOCUS26559 [CAM0949615.1]
  ALOAE114194_LOCUS27863 [CAM0951422.1]
  ALOAE114194_LOCUS15696 [CAM0906890.1]
  ALOAE114194_LOCUS18109 [CAM0909934.1]
  ALOAE114194_LOCUS19026 [CAM0911178.1]
  ALOAE114194_LOCUS28652 [CAM0952398.1]
  ALOAE114194_LOCUS14540 [CAM0905260.1]
  ALOAE114194_LOCUS19874 [CAM0912422.1]
  ALOAE114194_LOCUS14872 [CAM0905737.1]
  ALOAE114194_LOCUS22461 [CAM0944207.1]
  ALOAE114194_LOCUS3798 [CAM0875403.1]
GT4
  ALOAE114194_LOCUS8701 [CAM0881919.1]
  ALOAE114194_LOCUS8027 [CAM0880822.1]
  ALOAE114194_LOCUS3167 [CAM0874551.1]
  ALOAE114194_LOCUS20453 [CAM0913221.1]
  ALOAE114194_LOCUS1790 [CAM0872465.1]
  ALOAE114194_LOCUS15594 [CAM0906758.1]
  ALOAE114194_LOCUS15037 [CAM0905979.1]
  ALOAE114194_LOCUS24016 (fragment) [CAM0946441.1]
  ALOAE114194_LOCUS27467 [CAM0950902.1]
  ALOAE114194_LOCUS26347 [CAM0949314.1]
  ALOAE114194_LOCUS25625 [CAM0948420.1]
  ALOAE114194_LOCUS2237 [CAM0873112.1]
  ALOAE114194_LOCUS12930 [CAM0903102.1]
  ALOAE114194_LOCUS17585 [CAM0909260.1]
  ALOAE114194_LOCUS32969 [CAM0958098.1]
  ALOAE114194_LOCUS3420 [CAM0874906.1]
  ALOAE114194_LOCUS17750 [CAM0909467.1]
  ALOAE114194_LOCUS1466 [CAM0871990.1]
  ALOAE114194_LOCUS13148 [CAM0903369.1]
  ALOAE114194_LOCUS6327 [CAM0878606.1]
  ALOAE114194_LOCUS31947 [CAM0956639.1]
  ALOAE114194_LOCUS4388 [CAM0876193.1]
  ALOAE114194_LOCUS14136 [CAM0904702.1]
  ALOAE114194_LOCUS10470 [CAM0884355.1]
  ALOAE114194_LOCUS14438 [CAM0905129.1]
  ALOAE114194_LOCUS1763 [CAM0872421.1]
  ALOAE114194_LOCUS7070 [CAM0879543.1]
GT5
  ALOAE114194_LOCUS22460 [CAM0944204.1]
  ALOAE114194_LOCUS19992 [CAM0912587.1]
  ALOAE114194_LOCUS20756 [CAM0913603.1]
  ALOAE114194_LOCUS20185 [CAM0912850.1]
  ALOAE114194_LOCUS2253 [CAM0873137.1]
  ALOAE114194_LOCUS30260 [CAM0954376.1]
GT8
  ALOAE114194_LOCUS16214 [CAM0907537.1]
  ALOAE114194_LOCUS2110 [CAM0872934.1]
  ALOAE114194_LOCUS28845 [CAM0952625.1]
  ALOAE114194_LOCUS2529 [CAM0873570.1]
  ALOAE114194_LOCUS1433 [CAM0871944.1]
  ALOAE114194_LOCUS23162 [CAM0945176.1]
  ALOAE114194_LOCUS15859 [CAM0907088.1]
  ALOAE114194_LOCUS31663 [CAM0956237.1]
  ALOAE114194_LOCUS13216 [CAM0903453.1]
  ALOAE114194_LOCUS961 [CAM0871343.1]
  ALOAE114194_LOCUS11989 [CAM0901878.1]
  ALOAE114194_LOCUS14403 [CAM0905079.1]
  ALOAE114194_LOCUS3853 [CAM0875482.1]
  ALOAE114194_LOCUS5911 [CAM0878059.1]
  ALOAE114194_LOCUS22451 (fragment) [CAM0944194.1]
  ALOAE114194_LOCUS10281 [CAM0884089.1]
  ALOAE114194_LOCUS26401 [CAM0949382.1]
  ALOAE114194_LOCUS17054 [CAM0908595.1]
  ALOAE114194_LOCUS20771 (fragment) [CAM0913620.1]
  ALOAE114194_LOCUS13371 [CAM0903650.1]
  ALOAE114194_LOCUS22495 [CAM0944262.1]
  ALOAE114194_LOCUS19712 [CAM0912199.1]
  ALOAE114194_LOCUS3793 [CAM0875396.1]
  ALOAE114194_LOCUS16187 [CAM0907502.1]
  ALOAE114194_LOCUS1368 [CAM0871846.1]
  ALOAE114194_LOCUS5912 [CAM0878060.1]
  ALOAE114194_LOCUS22728 [CAM0944573.1]
  ALOAE114194_LOCUS2364 [CAM0873318.1]
  ALOAE114194_LOCUS16275 [CAM0907617.1]
  ALOAE114194_LOCUS2698 [CAM0873876.1]
  ALOAE114194_LOCUS20612 [CAM0913418.1]
  ALOAE114194_LOCUS2038 [CAM0872827.1]
  ALOAE114194_LOCUS10142 [CAM0883915.1]
  ALOAE114194_LOCUS31079 [CAM0955411.1]
  ALOAE114194_LOCUS9101 [CAM0882501.1]
  ALOAE114194_LOCUS2156 [CAM0873005.1]
  ALOAE114194_LOCUS16213 [CAM0907535.1]
  ALOAE114194_LOCUS27115 [CAM0950418.1]
  ALOAE114194_LOCUS28264 [CAM0951919.1]
  ALOAE114194_LOCUS13466 [CAM0903784.1]
GT10
  ALOAE114194_LOCUS26928 [CAM0950154.1]
  ALOAE114194_LOCUS19165 [CAM0911419.1]
GT13
  ALOAE114194_LOCUS18897 [CAM0910991.1]
GT14
  ALOAE114194_LOCUS7610 (fragment) [CAM0880266.1]
  ALOAE114194_LOCUS32157 [CAM0956972.1]
  ALOAE114194_LOCUS14344 [CAM0904993.1]
  ALOAE114194_LOCUS18865 [CAM0910945.1]
  ALOAE114194_LOCUS25698 [CAM0948518.1]
  ALOAE114194_LOCUS32691 [CAM0957737.1]
  ALOAE114194_LOCUS3771 [CAM0875369.1]
  ALOAE114194_LOCUS18242 [CAM0910114.1]
  ALOAE114194_LOCUS9779 [CAM0883434.1]
  ALOAE114194_LOCUS454 [CAM0870721.1]
  ALOAE114194_LOCUS26174 [CAM0949087.1]
  ALOAE114194_LOCUS1835 [CAM0872526.1]
  ALOAE114194_LOCUS6504 [CAM0878840.1]
GT16
  ALOAE114194_LOCUS21842 [CAM0943419.1]
GT17
  ALOAE114194_LOCUS13758 [CAM0904174.1]
  ALOAE114194_LOCUS26020 [CAM0948906.1]
  ALOAE114194_LOCUS23321 [CAM0945424.1]
GT19
  ALOAE114194_LOCUS9230 [CAM0882684.1]
GT20
  ALOAE114194_LOCUS1528 [CAM0872079.1]
  ALOAE114194_LOCUS27755 [CAM0951273.1]
  ALOAE114194_LOCUS21944 [CAM0943548.1]
  ALOAE114194_LOCUS26921 [CAM0950144.1]
  ALOAE114194_LOCUS32930 [CAM0958045.1]
  ALOAE114194_LOCUS30403 [CAM0954552.1]
  ALOAE114194_LOCUS30415 [CAM0954574.1]
  ALOAE114194_LOCUS9253 [CAM0882715.1]
GT21
  ALOAE114194_LOCUS10364 [CAM0884209.1]
GT22
  ALOAE114194_LOCUS13283 [CAM0903525.1]
  ALOAE114194_LOCUS7657 [CAM0880322.1]
  ALOAE114194_LOCUS25298 [CAM0948019.1]
GT24
  ALOAE114194_LOCUS32065 [CAM0956821.1]
GT28
  ALOAE114194_LOCUS27870 [CAM0951431.1]
  ALOAE114194_LOCUS24987 [CAM0947658.1]
  ALOAE114194_LOCUS21356 [CAM0942771.1]
  ALOAE114194_LOCUS2658 [CAM0873815.1]
  ALOAE114194_LOCUS24988 [CAM0947659.1]
GT29
  ALOAE114194_LOCUS9945 [CAM0883655.1]
  ALOAE114194_LOCUS25074 [CAM0947763.1]
  ALOAE114194_LOCUS2659 [CAM0873816.1]
  ALOAE114194_LOCUS26983 [CAM0950241.1]
  ALOAE114194_LOCUS13546 [CAM0903898.1]
GT30
  ALOAE114194_LOCUS9937 [CAM0883641.1]
GT31
  ALOAE114194_LOCUS22865 [CAM0944763.1]
  ALOAE114194_LOCUS22002 [CAM0943621.1]
  ALOAE114194_LOCUS20211 [CAM0912890.1]
  ALOAE114194_LOCUS121 [CAM0870296.1]
  ALOAE114194_LOCUS14796 [CAM0905611.1]
  ALOAE114194_LOCUS31757 [CAM0956362.1]
  ALOAE114194_LOCUS32450 [CAM0957422.1]
  ALOAE114194_LOCUS30007 [CAM0954054.1]
  ALOAE114194_LOCUS31075 [CAM0955407.1]
  ALOAE114194_LOCUS22001 [CAM0943620.1]
  ALOAE114194_LOCUS8221 [CAM0881127.1]
  ALOAE114194_LOCUS20318 (fragment) [CAM0913045.1]
  ALOAE114194_LOCUS27902 [CAM0951478.1]
  ALOAE114194_LOCUS10124 [CAM0883892.1]
  ALOAE114194_LOCUS18755 [CAM0910802.1]
  ALOAE114194_LOCUS5034 [CAM0876999.1]
  ALOAE114194_LOCUS24301 [CAM0946810.1]
  ALOAE114194_LOCUS28037 [CAM0951642.1]
  ALOAE114194_LOCUS20436 [CAM0913202.1]
  ALOAE114194_LOCUS18837 [CAM0910914.1]
  ALOAE114194_LOCUS13215 [CAM0903452.1]
  ALOAE114194_LOCUS22003 [CAM0943622.1]
  ALOAE114194_LOCUS1794 [CAM0872473.1]
  ALOAE114194_LOCUS19182 [CAM0911447.1]
  ALOAE114194_LOCUS18820 [CAM0910890.1]
  ALOAE114194_LOCUS27903 [CAM0951479.1]
  ALOAE114194_LOCUS20760 [CAM0913607.1]
  ALOAE114194_LOCUS6309 [CAM0878577.1]
  ALOAE114194_LOCUS17725 [CAM0909433.1]
  ALOAE114194_LOCUS5093 [CAM0877066.1]
  ALOAE114194_LOCUS23407 [CAM0945538.1]
  ALOAE114194_LOCUS5023 [CAM0876985.1]
  ALOAE114194_LOCUS25955 [CAM0948824.1]
  ALOAE114194_LOCUS14798 [CAM0905614.1]
  ALOAE114194_LOCUS13042 [CAM0903230.1]
  ALOAE114194_LOCUS31833 [CAM0956473.1]
  ALOAE114194_LOCUS23444 [CAM0945595.1]
  ALOAE114194_LOCUS3765 [CAM0875361.1]
GT32
  ALOAE114194_LOCUS13381 [CAM0903665.1]
  ALOAE114194_LOCUS15279 [CAM0906330.1]
  ALOAE114194_LOCUS21144 [CAM0914096.1]
  ALOAE114194_LOCUS17128 [CAM0908688.1]
  ALOAE114194_LOCUS21146 [CAM0914098.1]
GT33
  ALOAE114194_LOCUS1164 [CAM0871605.1]
GT34
  ALOAE114194_LOCUS23524 [CAM0945745.1]
  ALOAE114194_LOCUS26995 [CAM0950255.1]
  ALOAE114194_LOCUS15816 [CAM0907031.1]
  ALOAE114194_LOCUS23648 [CAM0945951.1]
  ALOAE114194_LOCUS22646 [CAM0944461.1]
  ALOAE114194_LOCUS2067 [CAM0872865.1]
  ALOAE114194_LOCUS2066 [CAM0872863.1]
  ALOAE114194_LOCUS30131 [CAM0954213.1]
  ALOAE114194_LOCUS20812 (fragment) [CAM0913671.1]
  ALOAE114194_LOCUS2019 [CAM0872802.1]
GT35
  ALOAE114194_LOCUS9901 [CAM0883596.1]
  ALOAE114194_LOCUS4491 [CAM0876325.1]
GT37
  ALOAE114194_LOCUS20479 [CAM0913251.1]
  ALOAE114194_LOCUS12688 [CAM0902797.1]
  ALOAE114194_LOCUS22249 [CAM0943942.1]
  ALOAE114194_LOCUS25828 (fragment) [CAM0948672.1]
  ALOAE114194_LOCUS25844 (fragment) [CAM0948691.1]
  ALOAE114194_LOCUS20940 [CAM0913838.1]
  ALOAE114194_LOCUS20941 [CAM0913839.1]
  ALOAE114194_LOCUS25834 (fragment) [CAM0948679.1]
  ALOAE114194_LOCUS20937 [CAM0913835.1]
  ALOAE114194_LOCUS25851 (fragment) [CAM0948699.1]
  ALOAE114194_LOCUS20938 [CAM0913836.1]
  ALOAE114194_LOCUS20912 [CAM0913800.1]
  ALOAE114194_LOCUS25839 (fragment) [CAM0948685.1]
  ALOAE114194_LOCUS20935 [CAM0913833.1]
  ALOAE114194_LOCUS20939 [CAM0913837.1]
  ALOAE114194_LOCUS23592 [CAM0945867.1]
  ALOAE114194_LOCUS20877 (fragment) [CAM0913754.1]
  ALOAE114194_LOCUS20944 [CAM0913843.1]
  ALOAE114194_LOCUS20936 [CAM0913834.1]
  ALOAE114194_LOCUS33518 [CAM0958752.1]
  ALOAE114194_LOCUS30734 [CAM0954982.1]
  ALOAE114194_LOCUS13947 [CAM0904427.1]
  ALOAE114194_LOCUS20875 [CAM0913752.1]
  ALOAE114194_LOCUS22258 [CAM0943953.1]
  ALOAE114194_LOCUS22252 [CAM0943947.1]
  ALOAE114194_LOCUS20512 (fragment) [CAM0913293.1]
  ALOAE114194_LOCUS22248 [CAM0943941.1]
  ALOAE114194_LOCUS20942 [CAM0913841.1]
  ALOAE114194_LOCUS20943 [CAM0913842.1]
  ALOAE114194_LOCUS25491 [CAM0948252.1]
  ALOAE114194_LOCUS20679 [CAM0913508.1]
GT41
  ALOAE114194_LOCUS14397 [CAM0905067.1]
  ALOAE114194_LOCUS19291 [CAM0911619.1]
GT43
  ALOAE114194_LOCUS32187 [CAM0957045.1]
  ALOAE114194_LOCUS7113 [CAM0879598.1]
  ALOAE114194_LOCUS16125 [CAM0907433.1]
  ALOAE114194_LOCUS8816 [CAM0882088.1]
  ALOAE114194_LOCUS17822 [CAM0909558.1]
  ALOAE114194_LOCUS32918 [CAM0958033.1]
  ALOAE114194_LOCUS7117 [CAM0879602.1]
  ALOAE114194_LOCUS29915 [CAM0953940.1]
  ALOAE114194_LOCUS16635 [CAM0908070.1]
  ALOAE114194_LOCUS12120 [CAM0902051.1]
  ALOAE114194_LOCUS1920 [CAM0872648.1]
GT47
  ALOAE114194_LOCUS28743 (fragment) [CAM0952505.1]
  ALOAE114194_LOCUS32137 (fragment) [CAM0956929.1]
  ALOAE114194_LOCUS445 [CAM0870711.1]
  ALOAE114194_LOCUS15277 [CAM0906328.1]
  ALOAE114194_LOCUS3062 [CAM0874418.1]
  ALOAE114194_LOCUS446 (fragment) [CAM0870712.1]
  ALOAE114194_LOCUS20489 [CAM0913265.1]
  ALOAE114194_LOCUS20492 [CAM0913268.1]
  ALOAE114194_LOCUS10556 [CAM0884473.1]
  ALOAE114194_LOCUS444 [CAM0870710.1]
  ALOAE114194_LOCUS32129 [CAM0956918.1]
  ALOAE114194_LOCUS23348 (fragment) [CAM0945461.1]
  ALOAE114194_LOCUS10555 [CAM0884472.1]
  ALOAE114194_LOCUS16282 [CAM0907626.1]
  ALOAE114194_LOCUS6581 [CAM0878942.1]
  ALOAE114194_LOCUS6543 [CAM0878887.1]
  ALOAE114194_LOCUS13066 [CAM0903262.1]
  ALOAE114194_LOCUS6569 [CAM0878926.1]
  ALOAE114194_LOCUS10552 [CAM0884467.1]
  ALOAE114194_LOCUS20490 [CAM0913266.1]
  ALOAE114194_LOCUS20317 [CAM0913044.1]
  ALOAE114194_LOCUS23222 [CAM0945272.1]
  ALOAE114194_LOCUS10557 [CAM0884474.1]
  ALOAE114194_LOCUS6989 [CAM0879449.1]
  ALOAE114194_LOCUS10512 [CAM0884410.1]
  ALOAE114194_LOCUS2181 [CAM0873033.1]
  ALOAE114194_LOCUS31674 [CAM0956253.1]
  ALOAE114194_LOCUS20785 [CAM0913637.1]
  ALOAE114194_LOCUS15686 [CAM0906878.1]
  ALOAE114194_LOCUS447 [CAM0870713.1]
  ALOAE114194_LOCUS13063 [CAM0903259.1]
  ALOAE114194_LOCUS19841 [CAM0912385.1]
  ALOAE114194_LOCUS14766 [CAM0905574.1]
  ALOAE114194_LOCUS12381 [CAM0902401.1]
  ALOAE114194_LOCUS28745 [CAM0952507.1]
  ALOAE114194_LOCUS14229 [CAM0904827.1]
  ALOAE114194_LOCUS20493 [CAM0913269.1]
  ALOAE114194_LOCUS15969 [CAM0907237.1]
  ALOAE114194_LOCUS20477 [CAM0913249.1]
  ALOAE114194_LOCUS6586 [CAM0878947.1]
  ALOAE114194_LOCUS846 [CAM0871204.1]
  ALOAE114194_LOCUS10784 [CAM0884749.1]
  ALOAE114194_LOCUS743 [CAM0871079.1]
  ALOAE114194_LOCUS448 [CAM0870714.1]
  ALOAE114194_LOCUS8652 [CAM0881855.1]
  ALOAE114194_LOCUS27204 [CAM0950535.1]
  ALOAE114194_LOCUS1903 [CAM0872627.1]
  ALOAE114194_LOCUS26437 [CAM0949444.1]
  ALOAE114194_LOCUS20680 [CAM0913509.1]
  ALOAE114194_LOCUS23996 (fragment) [CAM0946417.1]
  ALOAE114194_LOCUS1115 [CAM0871540.1]
  ALOAE114194_LOCUS9568 [CAM0883146.1]
GT48
  ALOAE114194_LOCUS173 [CAM0870359.1]
  ALOAE114194_LOCUS17014 [CAM0908545.1]
  ALOAE114194_LOCUS23676 [CAM0945990.1]
  ALOAE114194_LOCUS10902 [CAM0884888.1]
  ALOAE114194_LOCUS67 [CAM0870224.1]
  ALOAE114194_LOCUS8285 [CAM0881258.1]
  ALOAE114194_LOCUS9217 [CAM0882666.1]
  ALOAE114194_LOCUS20363 [CAM0913108.1]
  ALOAE114194_LOCUS6519 [CAM0878857.1]
  ALOAE114194_LOCUS8798 [CAM0882061.1]
  ALOAE114194_LOCUS8283 [CAM0881254.1]
  ALOAE114194_LOCUS10898 [CAM0884879.1]
  ALOAE114194_LOCUS19898 [CAM0912452.1]
  ALOAE114194_LOCUS5941 [CAM0878096.1]
GT50
  ALOAE114194_LOCUS23284 [CAM0945366.1]
GT57
  ALOAE114194_LOCUS2158 [CAM0873007.1]
  ALOAE114194_LOCUS22881 [CAM0944779.1]
GT58
  ALOAE114194_LOCUS7280 [CAM0879807.1]
GT59
  ALOAE114194_LOCUS13570 [CAM0903927.1]
GT61
  ALOAE114194_LOCUS16564 [CAM0907974.1]
  ALOAE114194_LOCUS6573 [CAM0878931.1]
  ALOAE114194_LOCUS6541 [CAM0878885.1]
  ALOAE114194_LOCUS6542 [CAM0878886.1]
  ALOAE114194_LOCUS6544 [CAM0878888.1]
  ALOAE114194_LOCUS29236 [CAM0953091.1]
  ALOAE114194_LOCUS19702 [CAM0912181.1]
  ALOAE114194_LOCUS6570 [CAM0878927.1]
  ALOAE114194_LOCUS26142 [CAM0949050.1]
  ALOAE114194_LOCUS31160 [CAM0955515.1]
  ALOAE114194_LOCUS7999 [CAM0880778.1]
  ALOAE114194_LOCUS15904 [CAM0907146.1]
  ALOAE114194_LOCUS19704 [CAM0912185.1]
  ALOAE114194_LOCUS19698 [CAM0912177.1]
  ALOAE114194_LOCUS17989 [CAM0909787.1]
  ALOAE114194_LOCUS30238 [CAM0954348.1]
  ALOAE114194_LOCUS19705 [CAM0912188.1]
  ALOAE114194_LOCUS4464 [CAM0876294.1]
  ALOAE114194_LOCUS17985 [CAM0909781.1]
  ALOAE114194_LOCUS19706 [CAM0912189.1]
  ALOAE114194_LOCUS19701 [CAM0912180.1]
  ALOAE114194_LOCUS22479 [CAM0944238.1]
  ALOAE114194_LOCUS9630 [CAM0883224.1]
  ALOAE114194_LOCUS29240 [CAM0953098.1]
  ALOAE114194_LOCUS11007 [CAM0885023.1]
  ALOAE114194_LOCUS20703 [CAM0913535.1]
  ALOAE114194_LOCUS31285 [CAM0955695.1]
  ALOAE114194_LOCUS19622 [CAM0912070.1]
  ALOAE114194_LOCUS24585 [CAM0947160.1]
GT64
  ALOAE114194_LOCUS3807 [CAM0875415.1]
  ALOAE114194_LOCUS17975 [CAM0909768.1]
  ALOAE114194_LOCUS30154 [CAM0954246.1]
  ALOAE114194_LOCUS19590 [CAM0912027.1]
GT66
  ALOAE114194_LOCUS30381 [CAM0954521.1]
  ALOAE114194_LOCUS9277 [CAM0882749.1]
  ALOAE114194_LOCUS11834 [CAM0901697.1]
GT75
  ALOAE114194_LOCUS2538 [CAM0873583.1]
  ALOAE114194_LOCUS12208 [CAM0902170.1]
  ALOAE114194_LOCUS31283 [CAM0955693.1]
  ALOAE114194_LOCUS9151 [CAM0882568.1]
  ALOAE114194_LOCUS15527 [CAM0906664.1]
GT76
  ALOAE114194_LOCUS26722 [CAM0949831.1]
GT77
  ALOAE114194_LOCUS245 [CAM0870464.1]
  ALOAE114194_LOCUS20494 [CAM0913270.1]
  ALOAE114194_LOCUS16571 [CAM0907983.1]
  ALOAE114194_LOCUS15258 [CAM0906297.1]
  ALOAE114194_LOCUS10514 [CAM0884414.1]
  ALOAE114194_LOCUS31315 [CAM0955734.1]
  ALOAE114194_LOCUS20106 [CAM0912741.1]
  ALOAE114194_LOCUS16569 [CAM0907981.1]
  ALOAE114194_LOCUS25806 [CAM0948645.1]
  ALOAE114194_LOCUS16570 [CAM0907982.1]
  ALOAE114194_LOCUS12992 [CAM0903169.1]
  ALOAE114194_LOCUS5945 [CAM0878101.1]
  ALOAE114194_LOCUS10483 [CAM0884371.1]
  ALOAE114194_LOCUS16890 (fragment) [CAM0908380.1]
  ALOAE114194_LOCUS5939 [CAM0878094.1]
  ALOAE114194_LOCUS10490 [CAM0884382.1]
  ALOAE114194_LOCUS28509 [CAM0952225.1]
  ALOAE114194_LOCUS28512 [CAM0952228.1]
  ALOAE114194_LOCUS4262 [CAM0876029.1]
  ALOAE114194_LOCUS10492 [CAM0884384.1]
  ALOAE114194_LOCUS16889 [CAM0908379.1]
  ALOAE114194_LOCUS20770 [CAM0913619.1]
  ALOAE114194_LOCUS28513 [CAM0952229.1]
  ALOAE114194_LOCUS21518 (fragment) [CAM0942983.1]
  ALOAE114194_LOCUS15418 [CAM0906530.1]
  ALOAE114194_LOCUS10485 [CAM0884373.1]
  ALOAE114194_LOCUS13079 [CAM0903278.1]
  ALOAE114194_LOCUS21029 [CAM0913944.1]
  ALOAE114194_LOCUS10493 [CAM0884385.1]
  ALOAE114194_LOCUS19478 [CAM0911878.1]
  ALOAE114194_LOCUS30452 [CAM0954616.1]
  ALOAE114194_LOCUS6301 [CAM0878566.1]
  ALOAE114194_LOCUS28514 [CAM0952230.1]
  ALOAE114194_LOCUS28511 [CAM0952227.1]
  ALOAE114194_LOCUS5940 [CAM0878095.1]